Vesicle trafficking > endocytic trafficking > Retromer-mediated protein recycling > Retromer complex
Calamus simplicifolius, MapMan bin assignment (PLAZA 5.0)

Identifier: 22.4.2.1
Parent bin: Vesicle trafficking > endocytic trafficking > Retromer-mediated protein recycling
Child terms with annotated genes: Vesicle trafficking > endocytic trafficking > Retromer-mediated protein recycling > Retromer complex > component VPS35 (2); Vesicle trafficking > endocytic trafficking > Retromer-mediated protein recycling > Retromer complex > component VPS29 (2); Vesicle trafficking > endocytic trafficking > Retromer-mediated protein recycling > Retromer complex > component VPS26 (2); Vesicle trafficking > endocytic trafficking > Retromer-mediated protein recycling > Retromer complex > component VPS26c (1)

Vesicle trafficking > endocytic trafficking > Retromer-mediated protein recycling > Retromer complex > component VPS35 (2):
CALSI_Maker00031156 CALSI_Maker00015182

Vesicle trafficking > endocytic trafficking > Retromer-mediated protein recycling > Retromer complex > component VPS29 (2):
CALSI_Maker00007033, CALSI_Maker00014360

Vesicle trafficking > endocytic trafficking > Retromer-mediated protein recycling > Retromer complex > component VPS26 (2):
CALSI_Maker00001421, CALSI_Maker00008513

Vesicle trafficking > endocytic trafficking > Retromer-mediated protein recycling > Retromer complex > component VPS26c (1):
CALSI_Maker00021770
